One subsystem of EMBL GEMs Williamsia muralis NBRC 105860, a genome-scale metabolic model of Williamsia muralis NBRC 105860: 3 reactions and 5 genes.
The model file names no subsystems; reactions are grouped by the subsystem or pathway that their identifiers have in BiGG, VMH, KEGG or MetaCyc, so a group may be only a fragment of its pathway.

reaction | equation | compartment | EC | gene rule | PMID
Inositol 2-dehydrogenase | Myo-Inositol + NAD+ -> H+ + NADH + 2-Inosose | cytosol | 1.1.1.18 | WP_062795978.1 | -
3-oxoacid CoA-transferase (Succinyl-CoA: acetoacetate) | Acetoacetate + Succinyl-CoA -> Acetoacetyl-CoA + Succinate | cytosol | 2.8.3.5 | WP_062794916.1 or (WP_062795419.1 and WP_062795420.1) | -
Pyruvate,phosphate dikinase. | ATP + Phosphate + Pyruvate -> AMP + H+ + Phosphoenolpyruvate + Diphosphate | cytosol | 2.7.9.1 | WP_062796302.1 | -

Genes: WP_062795978.1, WP_062794916.1, WP_062795419.1, WP_062795420.1, WP_062796302.1

Subsystem: Central Metabolism